A KEGG organism pathway
Organism: Amycolatopsis rhizosphaerihabitans (Prokaryotes > Bacteria > Actinomycetota > Amycolatopsis)
Derived from the reference map by orthology, which does not show that the pathway is active here.
Only part of this genome's gene assignments is listed here.

Reactions
  3-Cyano-L-alanine => gamma-Glutamyl-beta-cyanoalanine. 3-Cyano-L-alanine + L-Glutamate <=> gamma-Glutamyl-beta-cyanoalanine + H2O (R03970, EC 2.3.2.2). Catalysed by gamma-glutamyltranspeptidase / glutathione hydrolase: ggt (AB5I40_13065).
  3-Aminopropiononitrile => gamma-Glutamyl-beta-aminopropiononitrile. 3-Aminopropiononitrile + L-Glutamate <=> gamma-Glutamyl-beta-aminopropiononitrile + H2O (R03971, EC 2.3.2.2). Catalysed by gamma-glutamyltranspeptidase / glutathione hydrolase: ggt.
  Dhurrin => (S)-4-Hydroxymandelonitrile. Dhurrin + H2O <=> (S)-4-Hydroxymandelonitrile + beta-D-Glucose (R10035, EC 3.2.1.21). Catalysed by beta-glucosidase: AB5I40_26240.
  Glycine <=> L-Serine. 5,10-Methylenetetrahydrofolate + Glycine + H2O <=> Tetrahydrofolate + L-Serine (R00945, EC 2.1.2.1). Catalysed by glycine hydroxymethyltransferase: glyA (AB5I40_17415), glyA (AB5I40_29835).
  Prunasin => Mandelonitrile. Prunasin + H2O <=> Mandelonitrile + D-Glucose (R02558, EC 3.2.1.21). Catalysed by beta-glucosidase: AB5I40_26240.
  Amygdalin => Prunasin. Prunasin + D-Glucose <=> Amygdalin + H2O (R02985, EC 3.2.1.21). Catalysed by beta-glucosidase: AB5I40_26240.
  Lotaustralin => (2R)-2-Hydroxy-2-methylbutanenitrile. Lotaustralin + H2O <=> (2R)-2-Hydroxy-2-methylbutanenitrile + beta-D-Glucose (R10039, EC 3.2.1.21). Catalysed by beta-glucosidase: AB5I40_26240.
  Linamarin => Acetone cyanohydrin. Linamarin + H2O <=> Acetone cyanohydrin + beta-D-Glucose (R10040, EC 3.2.1.21). Catalysed by beta-glucosidase: AB5I40_26240.

This pathway is Cyanoamino acid metabolism - Amycolatopsis rhizosphaerihabitans.
KEGG pathway arhi00460
Class: Metabolism > Metabolism of other amino acids
